Organism: Populus trichocarpa
Source: PlantRegMap
Method: promoter motif matches that lie in conserved elements or pass the FunTFBS conservation filter

Targets with a functional binding site (FunTFBS) (38):
Potri.001G093700, Potri.001G272000, Potri.001G296700, Potri.001G461600, Potri.002G010400, Potri.003G076900, Potri.003G122400, Potri.003G148100, Potri.004G004900, Potri.005G024700, Potri.005G096100, Potri.005G114100, Potri.005G250800, Potri.006G008000, Potri.006G072200, Potri.006G085600, Potri.006G104300, Potri.006G199200, Potri.008G057500, Potri.009G084400, Potri.009G090900, Potri.010G016500, Potri.010G033500, Potri.010G243700, Potri.011G060500,
Potri.012G058400, Potri.013G042700, Potri.013G061200, Potri.013G114700, Potri.013G147500, Potri.014G119100, Potri.016G126300, Potri.017G013100, Potri.017G014300, Potri.017G055600, Potri.017G092100, Potri.018G036400, Potri.018G087900

Targets with a motif in a conserved element (158):
Potri.001G004000, Potri.001G060700, Potri.001G082300, Potri.001G090300, Potri.001G109400, Potri.001G117600, Potri.001G119100, Potri.001G126400, Potri.001G166900, Potri.001G175500, Potri.001G249600, Potri.001G254500, Potri.001G255000, Potri.001G267600, Potri.001G287800, Potri.001G289100, Potri.001G360200, Potri.001G368700, Potri.001G460300, Potri.001G461400, Potri.001G465400, Potri.001G470800, Potri.002G080000, Potri.002G097500, Potri.002G167200,
Potri.002G186800, Potri.002G235500, Potri.002G258500, Potri.003G067800, Potri.003G091600, Potri.003G164000, Potri.003G202700, Potri.004G014800, Potri.004G058800, Potri.004G067700, Potri.004G118700, Potri.004G176300, Potri.004G188900, Potri.004G223700, Potri.005G033200, Potri.005G055300, Potri.005G100000, Potri.005G209400, Potri.006G018000, Potri.006G035200, Potri.006G046900, Potri.006G077000, Potri.006G091700, Potri.006G114200, Potri.006G131300,
Potri.006G184100, Potri.006G190400, Potri.006G192500, Potri.006G192700, Potri.006G212700, Potri.006G223100, Potri.006G228400, Potri.006G235000, Potri.006G241700, Potri.006G252600, Potri.007G001000, Potri.007G089200, Potri.007G106500, Potri.007G137700, Potri.007G138600, Potri.008G000900, Potri.008G016100, Potri.008G038200, Potri.008G070300, Potri.008G078000, Potri.008G089500, Potri.008G095300, Potri.008G099800, Potri.008G108700, Potri.008G133700,
Potri.008G137700, Potri.008G149500, Potri.008G154400, Potri.008G179600, Potri.008G194900, Potri.008G219500, Potri.008G221700, Potri.008G225500, Potri.008G225800, Potri.009G049600, Potri.009G061900, Potri.009G066100, Potri.009G066600, Potri.009G081900, Potri.009G105200, Potri.009G149600, Potri.009G165800, Potri.010G038600, Potri.010G039300, Potri.010G055100, Potri.010G103100, Potri.010G108500, Potri.010G158900, Potri.010G183400, Potri.010G195900,
Potri.010G202100, Potri.010G203100, Potri.010G224200, Potri.010G225600, Potri.011G003800, Potri.011G068200, Potri.011G156500, Potri.011G163500, Potri.011G167800, Potri.011G167900, Potri.012G133700, Potri.012G141000, Potri.013G013400, Potri.013G020700, Potri.013G024400, Potri.013G038100, Potri.013G047700, Potri.013G048900, Potri.013G049300, Potri.013G053200, Potri.013G058800, Potri.013G059700, Potri.013G081600, Potri.013G140800, Potri.013G142700,
Potri.013G147100, Potri.013G155900, Potri.014G029500, Potri.014G051800, Potri.014G114700, Potri.014G166300, Potri.014G172000, Potri.015G143700, Potri.016G000300, Potri.016G000600, Potri.016G033000, Potri.016G043400, Potri.016G045500, Potri.016G045700, Potri.016G079400, Potri.016G128400, Potri.017G094200, Potri.018G018200, Potri.018G057700, Potri.018G065700, Potri.018G089700, Potri.018G092900, Potri.018G114600, Potri.019G021800, Potri.019G030800,
Potri.019G046600, Potri.019G091500, Potri.019G116200, Potri.019G127600, Potri.T030200, Potri.T031700, Potri.T091100, Potri.T098500

Regulon: Potri.006G241700 targets
